tRNA modification in Halocatena salina AD-1

Genome GCF_023115355.1 (Euryarchaeota); 31 of 67 orthologous groups present.

- DusA, tRNA-dihydrouridine synthase (COG0042; EC 1.3.1.91): MW046_RS04930 (WP_247994450.1, 257 aa)
  (1) 5,6-dihydrouridine(20) in tRNA + NADP(+) = uridine(20) in tRNA + NADPH + H(+). (2) 5,6-dihydrouridine(20) in tRNA + NAD(+) = uridine(20) in tRNA + NADH + H(+)
- MiaB, tRNA A37 methylthiotransferase MiaB (COG0621; EC 2.8.4.3): MW046_RS09325 (WP_247992838.1, 420 aa)
  N(6)-dimethylallyladenosine(37) in tRNA + (sulfur carrier)-SH + AH2 + 2 S-adenosyl-L-methionine = 2-methylsulfanyl-N(6)-dimethylallyladenosine(37) in tRNA + (sulfur carrier)-H + 5'-deoxyadenosine + L-methionine + A + S-adenosyl-L-homocysteine + 2 H(+)
- TsaC, tRNA A37 threonylcarbamoyladenosine synthetase subunit TsaC/SUA5/YrdC (COG0009; EC 2.7.7.87): MW046_RS11590 (WP_247993263.1, 195 aa)
  L-threonine + hydrogencarbonate + ATP = L-threonylcarbamoyladenylate + diphosphate + H2O
- TsaD, tRNA A37 threonylcarbamoyltransferase TsaD (COG0533; EC 2.3.1.234): MW046_RS04610 (WP_247994393.1, 526 aa)
  L-threonylcarbamoyladenylate + adenosine(37) in tRNA = N(6)-L-threonylcarbamoyladenosine(37) in tRNA + AMP + H(+)
- Bud32, tRNA A37 threonylcarbamoyltransferase component Bud32 (COG3642): MW046_RS04610 (WP_247994393.1, 526 aa), MW046_RS05650 (WP_247994583.1, 271 aa)
- Pcc1, tRNA A37 threonylcarbamoyladenosine modification (KEOPS) complex,  Pcc1 subunit (COG2892): MW046_RS05995 (WP_247994651.1, 80 aa)
- Trm11, tRNA G10 N-methylase Trm11 (COG1041; EC 2.1.1.214): MW046_RS06565 (WP_247992339.1, 450 aa), MW046_RS08615 (WP_247992707.1, 332 aa)
  guanosine(10) in tRNA + S-adenosyl-L-methionine = N(2)-methylguanosine(10) in tRNA + S-adenosyl-L-homocysteine + H(+)
- QueC, 7-cyano-7-deazaguanine synthase (queuosine biosynthesis) (COG0603; EC 6.3.4.20): MW046_RS15210 (WP_247995009.1, 228 aa)
  7-carboxy-7-carbaguanine + NH4(+) + 2 ATP = 7-cyano-7-carbaguanine + 2 AMP + 2 diphosphate + 2 H(+)
- QueD, 6-pyruvoyl-tetrahydropterin synthase (COG0720; EC 4.1.2.50): MW046_RS12415 (WP_247993419.1, 133 aa), MW046_RS15200 (WP_247995007.1, 148 aa)
  7,8-dihydroneopterin 3'-triphosphate + H2O = 6-carboxy-5,6,7,8-tetrahydropterin + triphosphate + acetaldehyde + 2 H(+)
- QueE, 7-carboxy-7-deazaguanine synthase NrdG/QueE (COG0602; EC:4.3.99.3): MW046_RS15205 (WP_247995008.1, 255 aa)
  6-carboxy-5,6,7,8-tetrahydropterin + H(+) = 7-carboxy-7-carbaguanine + NH4(+)
- CCA1, tRNA nucleotidyltransferase (CCA-adding enzyme) (COG1746; EC 2.7.7.72): MW046_RS07660 (WP_247992540.1, 449 aa)
  a tRNA precursor + 2 CTP + ATP = a tRNA with a 3' CCA end + 3 diphosphate
- Cgi121, tRNA threonylcarbamoyladenosine modification (KEOPS) complex,  Cgi121 subunit (COG1617): MW046_RS06030 (WP_247994656.1, 162 aa)
- Gcd14, tRNA A58 N-methylase Trm61 (COG2519; EC 2.1.1.220): MW046_RS08120 (WP_247994748.1, 240 aa)
  adenosine(58) in tRNA + S-adenosyl-L-methionine = N(1)-methyladenosine(58) in tRNA + S-adenosyl-L-homocysteine + H(+)
- Pus10, tRNA U54 and U55 pseudouridine synthase Pus10 (COG1258; EC 5.4.99.25): MW046_RS04575 (WP_247994805.1, 428 aa)
  uridine(55) in tRNA = pseudouridine(55) in tRNA
- SEN2, tRNA splicing endonuclease subunit SEN34 (COG1676; EC 4.6.1.16): MW046_RS07970 (WP_247992588.1, 344 aa)
  pretRNA = a 3'-half-tRNA molecule with a 5'-OH end + a 5'-half-tRNA molecule with a 2',3'-cyclic phosphate end + an intron with a 2',3'-cyclic phosphate and a 5'-hydroxyl terminus
- TadA, tRNA(Arg) A34 adenosine deaminase TadA (COG0590; EC 3.5.4.33): MW046_RS17275 (WP_247995766.1, 158 aa)
  adenosine(34) in tRNA + H2O + H(+) = inosine(34) in tRNA + NH4(+)
- Tgt, Queuine/archaeosine tRNA-ribosyltransferase (COG0343; EC 2.4.2.29): MW046_RS01310 (WP_247993771.1, 490 aa)
  7-aminomethyl-7-carbaguanine + guanosine(34) in tRNA = 7-aminomethyl-7-carbaguanosine(34) in tRNA + guanine
- TiaS, tRNA(Ile2) C34 agmatinyltransferase TiaS (COG1571; EC 6.3.4.22): MW046_RS08200 (WP_247992630.1, 452 aa)
  cytidine(34) in tRNA(Ile2) + agmatine + ATP + H2O = 2-agmatinylcytidine(34) in tRNA(Ile2) + AMP + 2 phosphate + 2 H(+)
- TilS, tRNA(Ile)-lysidine synthase TilS/MesJ or tRNA-C32 2-thiocytidine synthase TtcA (COG0037; EC 6.3.4.19;EC 2.8.1.-): MW046_RS10890 (WP_247993129.1, 329 aa)
  cytidine(34) in tRNA(Ile2) + L-lysine + ATP = lysidine(34) in tRNA(Ile2) + AMP + diphosphate + H(+)
- TmcA, tRNA(Met) C34 N-acetyltransferase TmcA (COG1444; EC 2.3.1.193): MW046_RS03675 (WP_247994215.1, 736 aa)
  cytidine(34) in elongator tRNA(Met) + acetyl-CoA + ATP + H2O = N(4)-acetylcytidine(34) in elongator tRNA(Met) + ADP + phosphate + CoA + H(+)
- Trm4, tRNA-C34 or C48 C5-methylase Trm4/Trm9 (COG0144; EC:2.1.1.229;EC 2.1.1.-): MW046_RS05945 (WP_247994641.1, 301 aa)
  5-(carboxymethyl)uridine(34) in tRNA + S-adenosyl-L-methionine = 5-(2-methoxy-2-oxoethyl)uridine(34) in tRNA + S-adenosyl-L-homocysteine
- Trm5, tRNA-G37 N-methylase Trm5 (COG2520; EC 2.1.1.228): MW046_RS05455 (WP_247994550.1, 320 aa)
  guanosine(37) in tRNA + S-adenosyl-L-methionine = N(1)-methylguanosine(37) in tRNA + S-adenosyl-L-homocysteine + H(+)
- Trm7, tRNA-C32/G34 (ribose-2'-O)-methylase Trm7 (COG0293; EC 2.1.1.205): MW046_RS01940 (WP_247993889.1, 258 aa)
  cytidine(32)/guanosine(34) in tRNA + 2 S-adenosyl-L-methionine = 2'-O-methylcytidine(32)/2'-O-methylguanosine(34) in tRNA + 2 S-adenosyl-L-homocysteine + 2 H(+)
- TrmJ, tRNA-C32,U32 (ribose-2'-O)-methylase TrmJ or a related methyltransferase (COG0565; EC 2.1.1.200): MW046_RS02080 (WP_247993915.1, 243 aa)
  (1) cytidine(32) in tRNA + S-adenosyl-L-methionine = 2'-O-methylcytidine(32) in tRNA + S-adenosyl-L-homocysteine + H(+). (2) uridine(32) in tRNA + S-adenosyl-L-methionine = 2'-O-methyluridine(32) in tRNA + S-adenosyl-L-homocysteine + H(+)
- CmoM, tRNA-U34 5-carboxymethoxyuridine methylase CmoM (COG2227; EC:2.1.1.-): MW046_RS08520 (WP_247992690.1, 286 aa), MW046_RS09555 (WP_247992879.1, 250 aa)
- TrmR, tRNA 5-hydroxyU34 O-methylase TrmR/YrrM (COG4122; EC 2.1.1.-): MW046_RS09410 (WP_247992852.1, 220 aa)
- TrmY, tRNA pseudouridine-54 N-methylase (COG1901; EC 2.1.1.257): MW046_RS06540 (WP_247992334.1, 198 aa)
  pseudouridine(54) in tRNA + S-adenosyl-L-methionine = N(1)-methylpseudouridine(54) in tRNA + S-adenosyl-L-homocysteine + H(+)
- Trm1, tRNA-G26 N,N-dimethylase Trm1 (COG1867; EC 2.1.1.216): MW046_RS04155 (WP_247994310.1, 367 aa)
  guanosine(26) in tRNA + 2 S-adenosyl-L-methionine = N(2)-dimethylguanosine(26) in tRNA + 2 S-adenosyl-L-homocysteine + 2 H(+)
- TruA, tRNA-U38,U39,U40 pseudouridine synthase TruA (COG0101; EC 5.4.99.12): MW046_RS05065 (WP_247994475.1, 271 aa)
  uridine(38/39/40) in tRNA = pseudouridine(38/39/40) in tRNA
- TruB, tRNA-U55 pseudouridine synthase TruB (COG0130; EC 5.4.99.25): MW046_RS11750 (WP_247993294.1, 288 aa)
  uridine(55) in tRNA = pseudouridine(55) in tRNA
- TruD, tRNA(Glu) U13 pseudouridine synthase TruD (COG0585; EC 5.4.99.27): MW046_RS06090 (WP_247994667.1, 450 aa)
  uridine(13) in tRNA = pseudouridine(13) in tRNA
Not found in this genome: MiaA (COG0324), MiaE (COG4445), TsaB (COG1214), TsaE (COG0802), TcdA (COG1179), TrmB (COG0220), TrmD (COG0336), MnmA (COG0482), MnmC (COG4121), MnmE (COG0486), MnmG (COG0445), PcnB (COG0617), QueA (COG0809), QueFC (COG0780), QueG (COG1600), SelU (COG2603), SpoU (COG0566), Tan1 (COG1818), RluF (COG1187), Thg1 (COG4021), TmcAL (COG1323), Trl1 (COG5324), TrmA (COG2265), TrmFO (COG1206), Dcm (COG0270), CmoB (COG0500), TapT (COG1187), TrmK (COG2384), TrmL (COG0219), TrmN6 (COG4123), TrmO (COG1720), Trm10 (COG2419), Trm14 (COG0116), Tyw1 (COG0731), Tyw3 (COG1590),  (COG2117)
